Pyridoxine 5'-phosphate biosynthesis in Acidithiobacillus caldus SM-1

Class: Cofactor biosynthesis. Proteins placed by automatic annotation (unreviewed entries).

Sub-pathway: pyridoxine 5'-phosphate from D-erythrose 4-phosphate
Step 3 of 5: phosphoserine transaminase (EC 2.6.1.52). Genes: serC (Atc_1387, F9ZN27)
  4-(phosphooxy)-L-threonine + 2-oxoglutarate = (R)-3-hydroxy-2-oxo-4-phosphooxybutanoate + L-glutamate [RHEA:16573]
  O-phospho-L-serine + 2-oxoglutarate = 3-phosphooxypyruvate + L-glutamate [RHEA:14329]
Step 4 of 5: 4-hydroxythreonine-4-phosphate dehydrogenase (EC 1.1.1.262). Genes: pdxA (Atc_2841, F9ZTS3)
  4-(phosphooxy)-L-threonine + NAD(+) = 3-amino-2-oxopropyl phosphate + CO2 + NADH [RHEA:32275]
Step 5 of 5: pyridoxine 5'-phosphate synthase (EC 2.6.99.2). Genes: pdxJ (Atc_2296, F9ZRE6)
  3-amino-2-oxopropyl phosphate + 1-deoxy-D-xylulose 5-phosphate = pyridoxine 5'-phosphate + phosphate + 2 H2O + H(+) [RHEA:15265]
